Pyrimidine metabolism in unclassified Rhodospirillaceae (metagenomic species pangenome msp_0788)
Subsystem of Gut microbiome atlas model msp_0788, a genome-scale metabolic model of unclassified Rhodospirillaceae (metagenomic species pangenome msp_0788). It holds 25 reactions.
The model file names no subsystems; reactions are grouped by the subsystem or pathway that their identifiers have in BiGG, VMH, KEGG or MetaCyc, so a group may be only a fragment of its pathway.

1. rxn00107, EC 2.7.4.6
   ATP + 2'-Deoxy-5-hydroxymethylcytidine-5'-diphosphate <=> ADP + 2'-Deoxy-5-hydroxymethylcytidine-5'-triphosphate  (cytosol)

2. ATP:nucleoside-diphosphate phosphatransferase, EC 2.7.4.6
   ATP + UDP <=> ADP + UTP  (cytosol)

3. UTP:ammonia ligase(ADP-forming), EC 6.3.4.2
   ATP + NH3 + UTP <=> ADP + Phosphate + CTP + 2 H+  (cytosol)

4. CTP aminohydrolase, EC 3.5.4.13
   H2O + CTP + H+ => NH3 + UTP  (cytosol)

5. UTP:ammonia ligase(ADP-forming), EC 6.3.4.2
   H2O + ATP + L-Glutamine + UTP => ADP + Phosphate + L-Glutamate + CTP + 2 H+  (cytosol)

6. ATP:nucleoside-diphosphate phosphatransferase, EC 2.7.4.6
   ATP + CDP <=> ADP + CTP  (cytosol)

7. Ribonucleotide reductase: UTP, EC 1.17.4.2
   UTP + trdrd => H2O + dUTP + trdox  (cytosol)

8. dUTP nucleotidohydrolase, EC 3.6.1.19, 3.6.1.23
   H2O + dUTP => PPi + dUMP  (cytosol)

9. ATP:dTMP phosphotransferase, EC 2.7.4.4, 2.7.4.9
   ATP + dUMP <=> ADP + dUDP  (cytosol)

10. ATP:nucleoside-diphosphate phosphatransferase, EC 2.7.4.6
   ATP + dUDP <=> ADP + dUTP  (cytosol)

11. Cytidine-5'-monophosphate phosphoribo(deoxyribo)hydrolase, EC 3.2.2.10
   H2O + CMP <=> ribose-5-phosphate + Cytosine  (cytosol)

12. ATP:CMP phosphotransferase, EC 2.7.4.14
   ATP + CMP <=> ADP + CDP  (cytosol)

13. Carbon-dioxide:L-glutamine amido-ligase (ADP-forming,, EC 6.3.5.5
   H2O + 2 ATP + L-Glutamine + H2CO3 => 2 ADP + Phosphate + L-Glutamate + H+ + Carbamoylphosphate  (cytosol)

14. Thymidine:orthophosphate deoxyribosyltransferase, EC 2.4.2.4
   Phosphate + H+ + Thymidine <=> Thymine + deoxyribose-1-phosphate  (cytosol)

15. 5,6-Dihydrothymine:NAD+ oxidoreductase, EC 1.3.1.1
   NADH + H+ + Thymine => NAD + Dihydrothymine  (cytosol)

16. 5,6-Dihydrothymine:NADP+ oxidoreductase, EC 1.3.1.2
   NADP + Dihydrothymine <=> NADPH + H+ + Thymine  (cytosol)

17. deoxyuridine:orthophosphate 2-deoxy-D-ribosyltransferase, EC 2.4.2.1, 2.4.2.4, 2.4.2.23, 2.4.2.2
   Phosphate + H+ + Deoxyuridine <=> Uracil + deoxyribose-1-phosphate  (cytosol)

18. UMP:pyrophosphate phosphoribosyltransferase, EC 2.4.2.9
   Uracil + PRPP => PPi + UMP  (cytosol)

19. ATP:nucleoside-phosphate phosphotransferase, EC 2.7.4.4, 2.7.4.14, 2.7.4.22, 2.7.4.-
   ATP + UMP <=> ADP + UDP  (cytosol)

20. 5,6-Dihydrouracil:NAD+ oxidoreductase, EC 1.3.1.1
   NADH + H+ + Uracil => NAD + Hydrouracil  (cytosol)

21. 5,6-Dihydrouracil:NADP+ oxidoreductase, EC 1.3.1.2
   NADPH + H+ + Uracil => NADP + Hydrouracil  (cytosol)

22. Uridine:orthophosphate ribosyltransferase, EC 2.4.2.2, 2.4.2.3
   Phosphate + H+ + Uridine <=> Uracil + Ribose 1-phosphate  (cytosol)

23. ATP:dTMP phosphotransferase, EC 2.7.4.12, 2.7.4.9
   ATP + dTMP <=> ADP + dTDP  (cytosol)

24. ATP:deoxyuridine 5'-phosphotransferase, EC 2.7.1.21
   ATP + Deoxyuridine => ADP + dUMP  (cytosol)

25. TRDR, EC 1.6.4.5, 1.8.1.9
   NADP + trdrd => NADPH + H+ + trdox  (cytosol)